Organism: Leptospira koniambonensis. Proteins placed by automatic annotation (unreviewed entries).

Other members. Genes: EHQ52_07450 (A0A4R9J8X6)

Pathway: UDP-alpha-D-xylose biosynthesis (nucleotide-sugar biosynthesis) in Leptospira koniambonensis.
